Organism: Streptococcus viridans. Proteins placed by automatic annotation (unreviewed entries).

Sub-pathway: D-ribose 5-phosphate from D-ribulose 5-phosphate (non-oxidative stage)
Step 1 of 1: ribose-5-phosphate isomerase (EC 5.3.1.6). Genes: rpiA (NCTC3166_00941, A0A3S4LRH5)
  aldehydo-D-ribose 5-phosphate = D-ribulose 5-phosphate [RHEA:14657]

Sub-pathway: D-ribulose 5-phosphate from D-glucose 6-phosphate (oxidative stage)
Step 1 of 3: glucose-6-phosphate dehydrogenase (NADP(+)) (EC 1.1.1.49); glucose-6-phosphate dehydrogenase [NAD(P)(+)] (EC 1.1.1.363). Genes: zwf (NCTC3166_01409, A0A447Z5S2)
  D-glucose 6-phosphate + NADP(+) = 6-phospho-D-glucono-1,5-lactone + NADPH + H(+) [RHEA:15841]
Step 3 of 3: phosphogluconate dehydrogenase (NADP(+)-dependent, decarboxylating) (EC 1.1.1.44). Genes: gnd (NCTC3166_01551, A0A3S4MT03)
  6-phospho-D-gluconate + NADP(+) = D-ribulose 5-phosphate + CO2 + NADPH [RHEA:10116]

Pathway: pentose phosphate pathway (carbohydrate degradation) in Streptococcus viridans.
